Regulon: Scf00203.g12436 targets
Species: Utricularia gibba
Database: PlantRegMap
Method: promoter scan with the factor's binding motif, no further support

Genes with the motif in their promoter (258):
ctg13475.g26930, ctg15348.g27065, ctg17104.g27169, ctg19879.g27364, ctg20407.g27390, ctg25040.g27590, ctg26059.g27633, ctg32287.g27845, ctg35530.g27956, ctg35760.g27964, ctg44375.g28176, ctg47545.g28233, ctg62245.g28482, Scf00001.g230, Scf00002.g464, Scf00002.g531, Scf00003.g722, Scf00004.g818, Scf00004.g900, Scf00004.g901, Scf00005.g1018, Scf00007.g1338, Scf00008.g1340, Scf00009.g1494, Scf00009.g1495,
Scf00013.g1994, Scf00013.g1995, Scf00014.g2132, Scf00016.g2314, Scf00017.g2451, Scf00018.g2547, Scf00018.g2548, Scf00018.g2633, Scf00019.g2668, Scf00020.g2841, Scf00021.g2900, Scf00021.g2935, Scf00022.g3046, Scf00025.g3316, Scf00025.g3317, Scf00025.g3324, Scf00027.g3430, Scf00031.g3904, Scf00033.g4020, Scf00034.g4131, Scf00035.g4209, Scf00039.g4572, Scf00039.g4573, Scf00039.g4587, Scf00040.g4652,
Scf00041.g4761, Scf00041.g4776, Scf00042.g4850, Scf00043.g4900, Scf00051.g5522, Scf00054.g5720, Scf00054.g5723, Scf00054.g5742, Scf00054.g5791, Scf00057.g5997, Scf00058.g6016, Scf00059.g6075, Scf00059.g6133, Scf00060.g6182, Scf00061.g6247, Scf00064.g6477, Scf00066.g6543, Scf00071.g6821, Scf00071.g6845, Scf00075.g7025, Scf00076.g7125, Scf00077.g7191, Scf00079.g7304, Scf00079.g7305, Scf00080.g7373,
Scf00081.g7426, Scf00083.g7529, Scf00083.g7561, Scf00083.g7569, Scf00084.g7632, Scf00084.g7633, Scf00087.g7766, Scf00089.g7845, Scf00091.g7990, Scf00092.g8032, Scf00094.g8178, Scf00095.g8190, Scf00102.g8558, Scf00102.g8588, Scf00104.g8651, Scf00105.g8719, Scf00107.g8831, Scf00108.g8858, Scf00116.g9244, Scf00116.g9272, Scf00116.g9273, Scf00118.g9362, Scf00122.g9562, Scf00123.g9612, Scf00124.g9642,
Scf00124.g9643, Scf00126.g9721, Scf00130.g9875, Scf00130.g9897, Scf00131.g9922, Scf00131.g9923, Scf00133.g10020, Scf00133.g10021, Scf00133.g10031, Scf00134.g10062, Scf00144.g10404, Scf00145.g10423, Scf00145.g10431, Scf00148.g10555, Scf00170.g11402, Scf00178.g11609, Scf00181.g11718, Scf00184.g11792, Scf00186.g11861, Scf00193.g12074, Scf00193.g12089, Scf00196.g12188, Scf00196.g12189, Scf00196.g12190, Scf00197.g12220,
Scf00197.g12231, Scf00204.g12466, Scf00204.g12473, Scf00210.g12660, Scf00210.g12661, Scf00211.g12706, Scf00214.g12785, Scf00218.g12956, Scf00222.g13030, Scf00224.g13087, Scf00228.g13212, Scf00229.g13248, Scf00229.g13249, Scf00233.g13376, Scf00233.g13377, Scf00241.g13557, Scf00250.g13766, Scf00250.g13781, Scf00254.g13887, Scf00276.g14429, Scf00282.g14597, Scf00282.g14599, Scf00284.g14640, Scf00292.g14808, Scf00299.g14983,
Scf00306.g15155, Scf00306.g15156, Scf00314.g15279, Scf00326.g15530, Scf00327.g15552, Scf00330.g15613, Scf00331.g15632, Scf00331.g15641, Scf00334.g15694, Scf00338.g15785, Scf00340.g15829, Scf00347.g15971, Scf00348.g15973, Scf00349.g16011, Scf00358.g16194, Scf00362.g16291, Scf00367.g16376, Scf00388.g16780, Scf00393.g16864, Scf00394.g16883, Scf00394.g16884, Scf00410.g17190, Scf00410.g17191, Scf00419.g17359, Scf00419.g17363,
Scf00428.g17494, Scf00432.g17578, Scf00444.g17776, Scf00444.g17789, Scf00446.g17823, Scf00446.g17824, Scf00446.g17825, Scf00484.g18423, Scf00505.g18739, Scf00522.g18990, Scf00539.g19192, Scf00545.g19288, Scf00555.g19407, Scf00576.g19674, Scf00580.g19719, Scf00582.g19739, Scf00591.g19847, Scf00602.g19964, Scf00604.g20002, Scf00604.g20003, Scf00626.g20210, Scf00632.g20270, Scf00661.g20574, Scf00695.g20892, Scf00719.g21109,
Scf00721.g21133, Scf00725.g21182, Scf00736.g21288, Scf00752.g21422, Scf00761.g21513, Scf00761.g21514, Scf00770.g21600, Scf00780.g21690, Scf00781.g21695, Scf00786.g21749, Scf00794.g21815, Scf00794.g21817, Scf00816.g21984, Scf00816.g21989, Scf00845.g22201, Scf00853.g22278, Scf00864.g22334, Scf00895.g22562, Scf00923.g22745, Scf00951.g22913, Scf00960.g22975, Scf00986.g23129, Scf01009.g23233, Scf01097.g23703, Scf01148.g23935,
Scf01157.g23985, Scf01175.g24050, Scf01198.g24132, Scf01198.g24135, Scf01249.g24297, Scf01262.g24343, Scf01272.g24367, Scf01280.g24395, Scf01310.g24473, Scf01322.g24510, Scf01324.g24518, Scf01397.g24707, Scf01420.g24773, Scf01427.g24789, Scf01925.g25490, Scf02304.g25776, Scf02345.g25792, Scf02361.g25805, Scf02454.g25855, Scf02540.g25909, Scf02603.g25930, Scf02703.g25975, Scf02710.g25982, Scf02812.g26015, Scf02859.g26040,
Scf02859.g26041, Scf03041.g26106, Scf03206.g26160, Scf03208.g26164, Scf03349.g26198, Scf04534.g26489, Scf04640.g26517, Scf04712.g26544
